Organism: Eutrema salsugineum
Source: PlantRegMap
Method: promoter motif matches that lie in conserved elements or pass the FunTFBS conservation filter

Targets with a functional binding site (FunTFBS) (14):
Thhalv10000346m.g, Thhalv10001443m.g, Thhalv10001493m.g, Thhalv10002164m.g, Thhalv10005817m.g, Thhalv10007288m.g, Thhalv10010620m.g, Thhalv10015461m.g, Thhalv10018165m.g, Thhalv10019503m.g, Thhalv10020373m.g, Thhalv10020582m.g, Thhalv10022125m.g, Thhalv10022293m.g

Targets with a motif in a conserved element (55):
Thhalv10000052m.g, Thhalv10000794m.g, Thhalv10001519m.g, Thhalv10001892m.g, Thhalv10002392m.g, Thhalv10003785m.g, Thhalv10003860m.g, Thhalv10003896m.g, Thhalv10003944m.g, Thhalv10004978m.g, Thhalv10005065m.g, Thhalv10005387m.g, Thhalv10005837m.g, Thhalv10005950m.g, Thhalv10006277m.g, Thhalv10006568m.g, Thhalv10006597m.g, Thhalv10007311m.g, Thhalv10007735m.g, Thhalv10008533m.g, Thhalv10008768m.g, Thhalv10008894m.g, Thhalv10010121m.g, Thhalv10010323m.g, Thhalv10010658m.g,
Thhalv10011458m.g, Thhalv10012425m.g, Thhalv10013242m.g, Thhalv10014289m.g, Thhalv10014499m.g, Thhalv10014881m.g, Thhalv10016276m.g, Thhalv10017095m.g, Thhalv10017308m.g, Thhalv10018207m.g, Thhalv10018826m.g, Thhalv10019048m.g, Thhalv10019240m.g, Thhalv10019554m.g, Thhalv10021007m.g, Thhalv10022556m.g, Thhalv10023768m.g, Thhalv10024370m.g, Thhalv10024624m.g, Thhalv10024636m.g, Thhalv10024740m.g, Thhalv10025200m.g, Thhalv10025366m.g, Thhalv10025997m.g, Thhalv10026300m.g,
Thhalv10026644m.g, Thhalv10027404m.g, Thhalv10027533m.g, Thhalv10028421m.g, Thhalv10028780m.g

Regulon: Thhalv10026824m.g targets
